# Toluene degradation - Woronichinia naegeliana
KEGG pathway wna00623
Organism: Woronichinia naegeliana (Prokaryotes > Bacteria > Cyanobacteriota > Woronichinia)
Derived from the reference map by orthology, which does not show that the pathway is active here.
Only part of this genome's gene assignments is listed here.
Class: Metabolism > Xenobiotics biodegradation and metabolism

## Reactions
- 3-Chloro-2-methyldienelactone => 3-Chloro-2-methylmaleylacetate. 3-Chloro-2-methyldienelactone + H2O <=> 3-Chloro-2-methylmaleylacetate (R09220, EC 3.1.1.45). Catalysed by carboxymethylenebutenolidase: KA717_07310.
- 2-Chloro-5-methyl-cis-dienelactone => 2-Chloro-5-methylmaleylacetate. 2-Chloro-5-methyl-cis-dienelactone + H2O <=> 2-Chloro-5-methylmaleylacetate (R09222, EC 3.1.1.45). Catalysed by carboxymethylenebutenolidase: KA717_07310.
